RNA polymerase - Streptococcus ratti
KEGG pathway srat03020
Organism: Streptococcus ratti (Prokaryotes > Bacteria > Bacilli > Streptococcus)
Genes are placed on KEGG's reference pathway by orthology. The organism may not use every step.
Class: Genetic Information Processing > Transcription

## Genes
* rpoB (FY406_04110): DNA-directed RNA polymerase subunit beta [K03043; EC 2.7.7.6]
* rpoC (FY406_04115): DNA-directed RNA polymerase subunit beta' [K03046; EC 2.7.7.6]
* FY406_03360: DNA-directed RNA polymerase subunit alpha [K03040; EC 2.7.7.6]
* FY406_05635: DNA-directed RNA polymerase subunit omega [K03060; EC 2.7.7.6]
* FY406_03800: DNA-directed RNA polymerase subunit delta [K03048]
